# Nucleotide metabolism > pyrimidines > de novo biosynthesis > dihydroorotate dehydrogenase (PYRD)

Organism: Arabidopsis thaliana
Source: MapMan bin assignment (MapMan store resource 532)

Genes assigned to this bin (1):
- PYRD (pyrimidine d)

Identifier: 6.2.1.4
Parent bin: Nucleotide metabolism > pyrimidines > de novo biosynthesis
